EMBL GEMs Desulfotomaculum copahuensis LMa1: Membrane Lipid Metabolism
Organism: Desulfotomaculum copahuensis LMa1
49 reactions and 27 genes.
The model file names no subsystems; reactions are grouped by the subsystem or pathway that their identifiers have in BiGG, VMH, KEGG or MetaCyc, so a group may be only a fragment of its pathway.

1. Acyl-CoA dehydrogenase (butanoyl-CoA), EC 1.3.99.3
   Butanoyl-CoA + FAD <-> Crotonoyl-CoA + FADH2  (cytosol)
   Genes: WP_066666556.1 or WP_066666968.1 or WP_066667053.1

2. 3-hydroxyacyl-CoA dehydratase (3-hydroxybutanoyl-CoA), EC 4.2.1.55
   (S)-3-Hydroxybutanoyl-CoA <-> Crotonoyl-CoA + H2O  (cytosol)
   Genes: WP_066666994.1 or WP_066667048.1 or WP_066667061.1 or WP_066668378.1 or WP_066671232.1

3. Acyl-CoA dehydrogenase (hexanoyl-CoA), EC 1.3.99.3
   FAD + Hexanoyl-CoA (n-C6:0CoA) <-> FADH2 + Trans-Hex-2-enoyl-CoA  (cytosol)
   Genes: WP_066666556.1 or WP_066666968.1 or WP_066667053.1

4. 3-hydroxyacyl-CoA dehydratase (3-hydroxyhexanoyl-CoA), EC 4.2.1.74
   (S)-3-Hydroxyhexanoyl-CoA <-> H2O + Trans-Hex-2-enoyl-CoA  (cytosol)
   Genes: WP_066666994.1 or WP_066667048.1 or WP_066667061.1 or WP_066668378.1 or WP_066671232.1 or WP_066671600.1

5. Acyl-CoA dehydrogenase (octanoyl-CoA), EC 1.3.99.3
   FAD + Octanoyl-CoA (n-C8:0CoA) <-> FADH2 + Trans-Oct-2-enoyl-CoA  (cytosol)
   Genes: WP_066666556.1 or WP_066666968.1 or WP_066667053.1

6. 3-hydroxyacyl-CoA dehydratase (3-hydroxyoctanoyl-CoA), EC 4.2.1.74
   (S)-3-Hydroxyoctanoyl-CoA <-> H2O + Trans-Oct-2-enoyl-CoA  (cytosol)
   Genes: WP_066666994.1 or WP_066667048.1 or WP_066667061.1 or WP_066668378.1 or WP_066671232.1 or WP_066671600.1

7. Acyl-CoA dehydrogenase (dodecanoyl-CoA), EC 1.3.99.3
   Dodecanoyl-CoA (n-C12:0CoA) + FAD -> Trans-Dodec-2-enoyl-CoA + FADH2  (cytosol)
   Genes: WP_066666556.1 or WP_066666968.1 or WP_066667053.1

8. 3-hydroxyacyl-CoA dehydratase (3-hydroxydodecanoyl-CoA), EC 4.2.1.74
   (S)-3-Hydroxydodecanoyl-CoA <-> Trans-Dodec-2-enoyl-CoA + H2O  (cytosol)
   Genes: WP_066666994.1 or WP_066667048.1 or WP_066667061.1 or WP_066668378.1 or WP_066671232.1

9. Acyl-CoA dehydrogenase (tetradecanoyl-CoA), EC 1.3.99.3
   FAD + Tetradecanoyl-CoA (n-C14:0CoA) <-> FADH2 + Trans-Tetradec-2-enoyl-CoA  (cytosol)
   Genes: WP_066666556.1 or WP_066666968.1 or WP_066667053.1

10. 3-cis-2-trans-enoyl-CoA isomerase, EC 5.3.3.8
   Tetradecenoyl-CoA (n-C14:1CoA) <-> Trans-Tetradec-2-enoyl-CoA  (cytosol)
   Genes: WP_066666994.1 or WP_066667048.1 or WP_066667061.1 or WP_066668378.1 or WP_066671232.1 or WP_078060506.1

11. 3-hydroxyacyl-CoA dehydratase (3-hydroxytetradecanoyl-CoA), EC 4.2.1.74
   (S)-3-Hydroxytetradecanoyl-CoA <-> H2O + Trans-Tetradec-2-enoyl-CoA  (cytosol)
   Genes: WP_066666994.1 or WP_066667048.1 or WP_066667061.1 or WP_066668378.1 or WP_066671232.1 or WP_066671600.1

12. Acyl-CoA dehydrogenase (octadecanoyl-CoA)
   FAD + Stearoyl-CoA (n-C18:0CoA) <-> FADH2 + Trans-Octadec-2-enoyl-CoA  (cytosol)
   Genes: WP_066666556.1 or WP_066666968.1 or WP_066667053.1

13. 3-cis-2-trans-enoyl-CoA isomerase, EC 5.3.3.8
   Octadecenoyl-CoA (n-C18:1CoA) <-> Trans-Octadec-2-enoyl-CoA  (cytosol)
   Genes: WP_066666994.1 or WP_066667048.1 or WP_066667061.1 or WP_066668378.1 or WP_066671232.1 or WP_078060506.1

14. 3-hydroxyacyl-CoA dehydratase (3-hydroxyoctadecanoyl-CoA), EC 4.2.1.134
   (S)-3-Hydroxyoctadecanoyl-CoA <-> H2O + Trans-Octadec-2-enoyl-CoA  (cytosol)
   Genes: WP_066666994.1 or WP_066667048.1 or WP_066667061.1 or WP_066668378.1 or WP_066671232.1

15. 3-cis-2-trans-enoyl-CoA isomerase, EC 5.3.3.8
   Hexadecenoyl-CoA (n-C16:1CoA) <-> Trans-Hexadec-2-enoyl-CoA  (cytosol)
   Genes: WP_066666994.1 or WP_066667048.1 or WP_066667061.1 or WP_066668378.1 or WP_066671232.1 or WP_078060506.1

16. Acyl-CoA dehydrogenase (hexadecanoyl-CoA), EC 1.3.99.3
   FAD + Palmitoyl-CoA (n-C16:0CoA) <-> FADH2 + Trans-Hexadec-2-enoyl-CoA  (cytosol)
   Genes: WP_066666556.1 or WP_066666968.1 or WP_066667053.1

17. 3-hydroxyacyl-CoA dehydratase (3-hydroxyhexadecanoyl-CoA), EC 4.2.1.74
   (S)-3-Hydroxyhexadecanoyl-CoA <-> H2O + Trans-Hexadec-2-enoyl-CoA  (cytosol)
   Genes: WP_066666994.1 or WP_066667048.1 or WP_066667061.1 or WP_066668378.1 or WP_066671232.1 or WP_066671600.1

18. Acetyl-CoA C-acetyltransferase, EC 2.3.1.9
   2 Acetyl-CoA <-> Acetoacetyl-CoA + CoA  (cytosol)
   Genes: WP_066666555.1 or WP_066668090.1 or WP_066668164.1 or WP_066668200.1 or WP_066668713.1 or WP_078060860.1

19. 3-hydroxyacyl-CoA dehydrogenase (acetoacetyl-CoA), EC 1.1.1.35
   Acetoacetyl-CoA + H+ + NADH <-> (S)-3-Hydroxybutanoyl-CoA + NAD+  (cytosol)
   Genes: WP_078060387.1

20. 3-hydroxyacyl-CoA dehydrogenase (acetoacetyl-CoA), EC 1.1.1.35
   (S)-3-Hydroxybutanoyl-CoA + NAD+ -> Acetoacetyl-CoA + H+ + NADH  (cytosol)
   Genes: WP_066668717.1 or WP_078060506.1

21. Acetyl-CoA C-acyltransferase (butanoyl-CoA) (r), EC 2.3.1.9
   Acetyl-CoA + Butanoyl-CoA <-> 3-Oxohexanoyl-CoA + CoA  (cytosol)
   Genes: WP_066666555.1 or WP_066669555.1 or WP_078060860.1

22. 3-hydroxyacyl-CoA dehydrogenase (3-oxohexanoyl-CoA), EC 1.1.1.35
   3-Oxohexanoyl-CoA + H+ + NADH <-> (S)-3-Hydroxyhexanoyl-CoA + NAD+  (cytosol)
   Genes: WP_066669506.1 or WP_078060387.1

23. 3-hydroxyacyl-CoA dehydrogenase (3-oxohexanoyl-CoA), EC 1.1.1.35
   (S)-3-Hydroxyhexanoyl-CoA + NAD+ -> 3-Oxohexanoyl-CoA + H+ + NADH  (cytosol)
   Genes: WP_066668717.1 or WP_078060506.1

24. Acetyl-CoA C-acyltransferase (hexanoyl-CoA) (r), EC 2.3.1.9
   Acetyl-CoA + Hexanoyl-CoA (n-C6:0CoA) <-> 3-Oxooctanoyl-CoA + CoA  (cytosol)
   Genes: WP_066669555.1 or WP_078060860.1

25. 3-hydroxyacyl-CoA dehydrogenase (3-oxooctanoyl-CoA), EC 1.1.1.35
   3-Oxooctanoyl-CoA + H+ + NADH <-> (S)-3-Hydroxyoctanoyl-CoA + NAD+  (cytosol)
   Genes: WP_066669506.1 or WP_078060387.1

26. 3-hydroxyacyl-CoA dehydrogenase (3-oxooctanoyl-CoA), EC 1.1.1.35
   (S)-3-Hydroxyoctanoyl-CoA + NAD+ -> 3-Oxooctanoyl-CoA + H+ + NADH  (cytosol)
   Genes: WP_066668717.1 or WP_078060506.1

27. Acetyl-CoA C-acyltransferase (octanoyl-CoA) (r), EC 2.3.1.9
   Acetyl-CoA + Octanoyl-CoA (n-C8:0CoA) <-> 3-Oxodecanoyl-CoA + CoA  (cytosol)
   Genes: WP_066669555.1 or WP_078060860.1

28. 3-hydroxyacyl-CoA dehydrogenase (3-oxodecanoyl-CoA), EC 1.1.1.35
   3-Oxodecanoyl-CoA + H+ + NADH <-> (S)-3-Hydroxydecanoyl-CoA + NAD+  (cytosol)
   Genes: WP_066669506.1 or WP_078060387.1

29. 3-hydroxyacyl-CoA dehydratase (3-hydroxydecanoyl-CoA), EC 4.2.1.74
   (S)-3-Hydroxydecanoyl-CoA <-> Trans-Dec-2-enoyl-CoA + H2O  (cytosol)
   Genes: WP_066666994.1 or WP_066667048.1 or WP_066667061.1 or WP_066668378.1 or WP_066671232.1 or WP_066671600.1

30. Acyl-CoA dehydrogenase (decanoyl-CoA), EC 1.3.99.3
   Decanoyl-CoA (n-C10:0CoA) + FAD <-> Trans-Dec-2-enoyl-CoA + FADH2  (cytosol)
   Genes: WP_066666556.1 or WP_066666968.1 or WP_066667053.1

31. 3-hydroxyacyl-CoA dehydrogenase (3-oxodecanoyl-CoA), EC 1.1.1.35
   (S)-3-Hydroxydecanoyl-CoA + NAD+ -> 3-Oxodecanoyl-CoA + H+ + NADH  (cytosol)
   Genes: WP_066668717.1 or WP_078060506.1

32. Acetyl-CoA C-acyltransferase (decanoyl-CoA) (r), EC 2.3.1.9
   3-Oxododecanoyl-CoA + CoA -> Acetyl-CoA + Decanoyl-CoA (n-C10:0CoA)  (cytosol)
   Genes: WP_078060860.1

33. Acetyl-CoA C-acyltransferase (dodecanoyl-CoA) (r), EC 2.3.1.9
   Acetyl-CoA + Dodecanoyl-CoA (n-C12:0CoA) <-> 3-Oxotetradecanoyl-CoA + CoA  (cytosol)
   Genes: WP_078060860.1

34. 3-hydroxyacyl-CoA dehydrogenase (3-oxotetradecanoyl-CoA), EC 1.1.1.35
   3-Oxotetradecanoyl-CoA + H+ + NADH <-> (S)-3-Hydroxytetradecanoyl-CoA + NAD+  (cytosol)
   Genes: WP_066669506.1 or WP_078060387.1

35. 3-hydroxyacyl-CoA dehydrogenase (3-oxotetradecanoyl-CoA), EC 1.1.1.35
   (S)-3-Hydroxytetradecanoyl-CoA + NAD+ -> 3-Oxotetradecanoyl-CoA + H+ + NADH  (cytosol)
   Genes: WP_066668717.1 or WP_078060506.1

36. Acetyl-CoA C-acyltransferase (tetradecanoyl-CoA) (r), EC 2.3.1.9
   Acetyl-CoA + Tetradecanoyl-CoA (n-C14:0CoA) <-> 3-Oxohexadecanoyl-CoA + CoA  (cytosol)
   Genes: WP_066669555.1 or WP_078060860.1

37. 3-hydroxyacyl-CoA dehydrogenase (3-oxohexadecanoyl-CoA), EC 1.1.1.35
   3-Oxohexadecanoyl-CoA + H+ + NADH <-> (S)-3-Hydroxyhexadecanoyl-CoA + NAD+  (cytosol)
   Genes: WP_066669506.1 or WP_078060387.1

38. 3-hydroxyacyl-CoA dehydrogenase (3-oxohexadecanoyl-CoA), EC 1.1.1.35
   (S)-3-Hydroxyhexadecanoyl-CoA + NAD+ -> 3-Oxohexadecanoyl-CoA + H+ + NADH  (cytosol)
   Genes: WP_066668717.1 or WP_078060506.1

39. Acetyl-CoA acyltransferase (hexadecanoyl-CoA), (r)
   3-Oxooctadecanoyl-CoA + CoA <-> Acetyl-CoA + Palmitoyl-CoA (n-C16:0CoA)  (cytosol)
   Genes: WP_078060860.1

40. Acetyl-CoA carboxylase, EC 6.4.1.2
   Acetyl-CoA + ATP + Bicarbonate -> ADP + H+ + Malonyl-CoA + Phosphate  (cytosol)
   Genes: WP_066668522.1 and WP_078060540.1

41. Malonyl-CoA-ACP transacylase, EC 2.3.1.86
   Acyl carrier protein + Malonyl-CoA <-> CoA + Malonyl-[acyl-carrier protein]  (cytosol)
   Genes: WP_066668797.1 or (WP_066668797.1 and WP_066668801.1)

42. Beta-ketoacyl-ACP synthase, EC 2.3.1.86
   Acetyl-ACP + H+ + Malonyl-[acyl-carrier protein] -> Acyl carrier protein + Acetoacetyl-ACP + CO2  (cytosol)
   Genes: WP_066666155.1 or WP_066668795.1 or WP_066668803.1

43. Acetyl-CoA ACP transacylase, EC 2.3.1.86
   Acyl carrier protein + Acetyl-CoA <-> Acetyl-ACP + CoA  (cytosol)
   Genes: WP_066668795.1 or WP_066668803.1

44. Beta-ketoacyl-ACP synthase (2), EC 2.3.1.180
   Acetyl-CoA + H+ + Malonyl-[acyl-carrier protein] -> Acetoacetyl-ACP + CO2 + CoA  (cytosol)
   Genes: WP_066668795.1 or WP_066668803.1

45. Malonyl-ACP decarboxylase, EC 4.1.1.87
   H+ + Malonyl-[acyl-carrier protein] -> Acetyl-ACP + CO2  (cytosol)
   Genes: WP_066668795.1 or WP_066668803.1

46. 3-hydroxyacyl-CoA dehydrogenase (3-oxododecanoyl-CoA), EC 1.1.1.35
   3-Oxododecanoyl-CoA + H+ + NADH <-> (S)-3-Hydroxydodecanoyl-CoA + NAD+  (cytosol)
   Genes: WP_066669506.1 or WP_078060387.1

47. 3-hydroxyacyl-CoA dehydrogenase (3-oxododecanoyl-CoA), EC 1.1.1.35
   (S)-3-Hydroxydodecanoyl-CoA + NAD+ -> 3-Oxododecanoyl-CoA + H+ + NADH  (cytosol)
   Genes: WP_066668717.1 or WP_078060506.1

48. 3-hydroxyacyl-CoA dehydrogenase (3-oxooctadecanoyl-CoA), peroxisomal, EC 1.1.1.35
   3-Oxooctadecanoyl-CoA + H+ + NADH <-> (S)-3-Hydroxyoctadecanoyl-CoA + NAD+  (cytosol)
   Genes: WP_078060387.1

49. 3-hydroxyacyl-CoA dehydrogenase (3-oxooctadecanoyl-CoA), EC 1.1.1.35
   (S)-3-Hydroxyoctadecanoyl-CoA + NAD+ -> 3-Oxooctadecanoyl-CoA + H+ + NADH  (cytosol)
   Genes: WP_078060506.1

Genes: WP_066666555.1, WP_066668090.1, WP_066668164.1, WP_066668200.1, WP_066668713.1, WP_078060860.1, WP_066669555.1, WP_066668522.1, WP_078060540.1, WP_066666556.1, WP_066666968.1, WP_066667053.1, WP_066668795.1, WP_066668803.1, WP_066666994.1, WP_066667048.1, WP_066667061.1, WP_066668378.1, WP_066671232.1, WP_078060506.1, WP_066671600.1, WP_078060387.1, WP_066668717.1, WP_066669506.1, WP_066666155.1, WP_066668797.1, WP_066668801.1